Fatty acid synthesis in Enterococcus faecium ERR2221332
Subsystem of AGORA2 Enterococcus faecium ERR2221332, a genome-scale metabolic model of Enterococcus faecium ERR2221332, version 2.01. It holds 101 reactions and 7 genes.

1. 2-methylpropionyl-ACPmalonyl-[acyl-carrier-protein] C-acyltransferase (decarboxylating) (3OAS2M3), EC 2.3.1.41
   2-methylpropionyl-ACP,isobutyryl-ACP + H+ + Malonyl-[acyl-carrier protein] → 4-methyl-3-oxo-pentanoyl-ACP + acyl carrier protein + CO2  (cytosol)
   Genes: ERR2221332.contigs.RAST.CDS.1756 and ERR2221332.contigs.RAST.CDS.1752
   MetaNetX MNXR47568

2. 4-methyl-3-oxo-pentanoyl-ACPNADP+ oxidoreductase (3OAR4M5), EC 1.1.1.100
   4-methyl-3-oxo-pentanoyl-ACP + H+ + NADPH ⇌ 4-methyl-3-hydroxy-pentanoyl-ACP + NADP+  (cytosol)
   Genes: ERR2221332.contigs.RAST.CDS.1755 or ERR2221332.contigs.RAST.CDS.890
   MetaNetX MNXR27684

3. 3-methylbutanoyl-ACPmalonyl-[acyl-carrier-protein] C-acyltransferase (decarboxylating) (3OAS3M4), EC 2.3.1.41
   3-methylbutanoyl-ACP,isovaleryl-ACP + H+ + Malonyl-[acyl-carrier protein] → 5-methyl-3-oxo-hexanoyl-ACP + acyl carrier protein + CO2  (cytosol)
   Genes: ERR2221332.contigs.RAST.CDS.1752 and ERR2221332.contigs.RAST.CDS.1756
   MetaNetX MNXR47561

4. 5-methyl-3-oxo-hexanoyl-ACPNADP+ oxidoreductase (3OAR5M6), EC 1.1.1.100
   5-methyl-3-oxo-hexanoyl-ACP + H+ + NADPH ⇌ 5-methyl-3-hydroxy-hexanoyl-ACP + NADP+  (cytosol)
   Genes: ERR2221332.contigs.RAST.CDS.890 or ERR2221332.contigs.RAST.CDS.1755
   MetaNetX MNXR27659

5. 5-methyl-3-hydroxy-hexanoyl-ACP hydro-lyase (3HAD5M6), EC 4.2.1.59
   5-methyl-3-hydroxy-hexanoyl-ACP → 5-methyl-trans-hex-2-enoyl-ACP + H2O  (cytosol)
   MetaNetX MNXR27660

6. 5-methyl-trans-hex-2-enoyl-ACPNAD+ oxidoreductase (A-specific) (EAR5M6x), EC 1.3.1.9
   5-methyl-trans-hex-2-enoyl-ACP + H+ + NADH → 5-methyl-hexanoyl-ACP + NAD+  (cytosol)
   Genes: ERR2221332.contigs.RAST.CDS.2132
   MetaNetX MNXR27713

7. 5-methyl-hexanoyl-ACPmalonyl-[acyl-carrier-protein] C-acyltransferase (decarboxylating) (3OAS5M6), EC 2.3.1.41
   5-methyl-hexanoyl-ACP + H+ + Malonyl-[acyl-carrier protein] → 7-methyl-3-oxo-octanoyl-ACP + acyl carrier protein + CO2  (cytosol)
   Genes: ERR2221332.contigs.RAST.CDS.1756 and ERR2221332.contigs.RAST.CDS.1752
   MetaNetX MNXR47562

8. 7-methyl-3-oxo-octanoyl-ACPNADP+ oxidoreductase (3OAR7M8), EC 1.1.1.100
   7-methyl-3-oxo-octanoyl-ACP + H+ + NADPH ⇌ 7-methyl-3-hydroxy-octanoyl-ACP + NADP+  (cytosol)
   Genes: ERR2221332.contigs.RAST.CDS.1755 or ERR2221332.contigs.RAST.CDS.890
   MetaNetX MNXR27663

9. 7-methyl-3-hydroxy-octanoyl-ACP hydro-lyase (3HAD7M8), EC 4.2.1.59
   7-methyl-3-hydroxy-octanoyl-ACP → 7-methyl-trans-oct-2-enoyl-ACP + H2O  (cytosol)
   MetaNetX MNXR27664

10. 7-methyl-trans-oct-2-enoyl-ACPNAD+ oxidoreductase (A-specific) (EAR7M8x), EC 1.3.1.9
   7-methyl-trans-oct-2-enoyl-ACP + H+ + NADH → 7-methyl-octanoyl-ACP + NAD+  (cytosol)
   Genes: ERR2221332.contigs.RAST.CDS.2132
   MetaNetX MNXR27714

11. 7-methyl-octanoyl-ACPmalonyl-[acyl-carrier-protein] C-acyltransferase (decarboxylating) (3OAS7M8), EC 2.3.1.41
   7-methyl-octanoyl-ACP + H+ + Malonyl-[acyl-carrier protein] → 9-methyl-3-oxo-decanoyl-ACP + acyl carrier protein + CO2  (cytosol)
   Genes: ERR2221332.contigs.RAST.CDS.1756 and ERR2221332.contigs.RAST.CDS.1752
   MetaNetX MNXR47563

12. 9-methyl-3-oxo-decanoyl-ACPNADP+ oxidoreductase (3OAR9M10), EC 1.1.1.100
   9-methyl-3-oxo-decanoyl-ACP + H+ + NADPH ⇌ 9-methyl-3-hydroxy-decanoyl-ACP + NADP+  (cytosol)
   Genes: ERR2221332.contigs.RAST.CDS.890 or ERR2221332.contigs.RAST.CDS.1755
   MetaNetX MNXR27667

13. 9-methyl-3-hydroxy-decanoyl-ACP hydro-lyase (3HAD9M10), EC 4.2.1.59
   9-methyl-3-hydroxy-decanoyl-ACP → 9-methyl-trans-dec-2-enoyl-ACP + H2O  (cytosol)
   MetaNetX MNXR27668

14. 9-methyl-trans-dec-2-enoyl-ACPNAD+ oxidoreductase (A-specific) (EAR9M10x), EC 1.3.1.9
   9-methyl-trans-dec-2-enoyl-ACP + H+ + NADH → 9-methyl-decanoyl-ACP + NAD+  (cytosol)
   Genes: ERR2221332.contigs.RAST.CDS.2132
   MetaNetX MNXR27715

15. 9-methyl-decanoyl-ACPmalonyl-[acyl-carrier-protein] C-acyltransferase (decarboxylating) (3OAS9M10), EC 2.3.1.41
   9-methyl-decanoyl-ACP + H+ + Malonyl-[acyl-carrier protein] → 11-methyl-3-oxo-dodecanoyl-ACP + acyl carrier protein + CO2  (cytosol)
   Genes: ERR2221332.contigs.RAST.CDS.1752 and ERR2221332.contigs.RAST.CDS.1756
   MetaNetX MNXR47564

16. 11-methyl-3-oxo-dodecanoyl-ACPNADP+ oxidoreductase (3OAR11M12), EC 1.1.1.100
   11-methyl-3-oxo-dodecanoyl-ACP + H+ + NADPH ⇌ 11-methyl-3-hydroxy-dodecanoyl-ACP + NADP+  (cytosol)
   Genes: ERR2221332.contigs.RAST.CDS.890 or ERR2221332.contigs.RAST.CDS.1755
   MetaNetX MNXR27671

17. 11-methyl-3-hydroxy-dodecanoyl-ACP hydro-lyase (3HAD11M12), EC 4.2.1.59
   11-methyl-3-hydroxy-dodecanoyl-ACP → 11-methyl-trans-dodec-2-enoyl-ACP + H2O  (cytosol)
   MetaNetX MNXR27672

18. 11-methyl-trans-dodec-2-enoyl-ACPNAD+ oxidoreductase (A-specific) (EAR11M12x), EC 1.3.1.9
   11-methyl-trans-dodec-2-enoyl-ACP + H+ + NADH → 11-methyl-dodecanoyl-ACP + NAD+  (cytosol)
   Genes: ERR2221332.contigs.RAST.CDS.2132
   MetaNetX MNXR27716

19. 11-methyl-dodecanoyl-ACPmalonyl-[acyl-carrier-protein] C-acyltransferase (decarboxylating) (3OAS11M12), EC 2.3.1.41
   11-methyl-dodecanoyl-ACP + H+ + Malonyl-[acyl-carrier protein] → 13-methyl-3-oxo-tetra-decanoyl-ACP + acyl carrier protein + CO2  (cytosol)
   Genes: ERR2221332.contigs.RAST.CDS.1752 and ERR2221332.contigs.RAST.CDS.1756
   MetaNetX MNXR47565

20. 13-methyl-3-oxo-tetra-decanoyl-ACPNADP+ oxidoreductase (3OAR13M14), EC 1.1.1.100
   13-methyl-3-oxo-tetra-decanoyl-ACP + H+ + NADPH ⇌ 13-methyl-3-hydroxy-tetra-decanoyl-ACP + NADP+  (cytosol)
   Genes: ERR2221332.contigs.RAST.CDS.1755 or ERR2221332.contigs.RAST.CDS.890
   MetaNetX MNXR27675

21. 13-methyl-3-hydroxy-tetra-decanoyl-ACP hydro-lyase (3HAD13M14), EC 4.2.1.59
   13-methyl-3-hydroxy-tetra-decanoyl-ACP → 13-methyl-trans-tetra-dec-2-enoyl-ACP + H2O  (cytosol)
   MetaNetX MNXR27676

22. 13-methyl-trans-tetra-dec-2-enoyl-ACPNAD+ oxidoreductase (A-specific) (EAR13M14x), EC 1.3.1.9
   13-methyl-trans-tetra-dec-2-enoyl-ACP + H+ + NADH → 13-methyl-tetra-decanoyl-ACP + NAD+  (cytosol)
   Genes: ERR2221332.contigs.RAST.CDS.2132
   MetaNetX MNXR27717

23. 13-methyl-tetra-decanoyl-ACPmalonyl-[acyl-carrier-protein] C-acyltransferase (decarboxylating) (3OAS13M14), EC 2.3.1.41
   13-methyl-tetra-decanoyl-ACP + H+ + Malonyl-[acyl-carrier protein] → 15-methyl-3-oxo-hexa-decanoyl-ACP + acyl carrier protein + CO2  (cytosol)
   Genes: ERR2221332.contigs.RAST.CDS.1756 and ERR2221332.contigs.RAST.CDS.1752
   MetaNetX MNXR47566

24. 15-methyl-3-oxo-hexa-decanoyl-ACPNADP+ oxidoreductase (3OAR15M16), EC 1.1.1.100
   15-methyl-3-oxo-hexa-decanoyl-ACP + H+ + NADPH ⇌ 15-methyl-3-hydroxy-hexa-decanoyl-ACP + NADP+  (cytosol)
   Genes: ERR2221332.contigs.RAST.CDS.1755 or ERR2221332.contigs.RAST.CDS.890
   MetaNetX MNXR27679

25. 15-methyl-3-hydroxy-hexa-decanoyl-ACP hydro-lyase (3HAD15M16), EC 4.2.1.59
   15-methyl-3-hydroxy-hexa-decanoyl-ACP → 15-methyl-trans-hexa-dec-2-enoyl-ACP + H2O  (cytosol)
   MetaNetX MNXR27680

26. 15-methyl-trans-hexa-dec-2-enoyl-ACPNAD+ oxidoreductase (A-specific) (EAR15M16x), EC 1.3.1.9
   15-methyl-trans-hexa-dec-2-enoyl-ACP + H+ + NADH → 15-methyl-hexa-decanoyl-ACP + NAD+  (cytosol)
   Genes: ERR2221332.contigs.RAST.CDS.2132
   MetaNetX MNXR27718

27. 4-methyl-3-oxo-hexanoyl-ACPmalonyl-[acyl-carrier-protein] C-acyltransferase (decarboxylating) (3OAS4M3O6), EC 2.3.1.41
   2-methylbutanoyl-ACP,2-methylbutyryl-ACP + H+ + Malonyl-[acyl-carrier protein] → 4-methyl-3-oxo-hexanoyl-ACP + acyl carrier protein + CO2  (cytosol)
   Genes: ERR2221332.contigs.RAST.CDS.1752 and ERR2221332.contigs.RAST.CDS.1756
   MetaNetX MNXR47554

28. 4-methyl-3-oxo-hexanoyl-ACPNADP+ oxidoreductase (3OAR4M6), EC 1.1.1.100
   4-methyl-3-oxo-hexanoyl-ACP + H+ + NADPH ⇌ 4-methyl-3-hydroxy-hexanoyl-ACP + NADP+  (cytosol)
   Genes: ERR2221332.contigs.RAST.CDS.1755 or ERR2221332.contigs.RAST.CDS.890
   MetaNetX MNXR27634

29. 4-methyl-3-hydroxy-hexanoyl-ACP hydro-lyase (3HAD4M6), EC 4.2.1.59
   4-methyl-3-hydroxy-hexanoyl-ACP → 4-methyl-trans-hex-2-enoyl-ACP + H2O  (cytosol)
   MetaNetX MNXR27635

30. 4-methyl-trans-hex-2-enoyl-ACPNAD+ oxidoreductase (A-specific) (EAR4M6x), EC 1.3.1.9
   4-methyl-trans-hex-2-enoyl-ACP + H+ + NADH → 4-methyl-hexanoyl-ACP + NAD+  (cytosol)
   Genes: ERR2221332.contigs.RAST.CDS.2132
   MetaNetX MNXR27707

31. 4-methyl-hexanoyl-ACPmalonyl-[acyl-carrier-protein] C-acyltransferase (decarboxylating) (3OAS4M6), EC 2.3.1.41
   4-methyl-hexanoyl-ACP + H+ + Malonyl-[acyl-carrier protein] → 6-methyl-3-oxo-octanoyl-ACP + acyl carrier protein + CO2  (cytosol)
   Genes: ERR2221332.contigs.RAST.CDS.1752 and ERR2221332.contigs.RAST.CDS.1756
   MetaNetX MNXR47555

32. 6-methyl-3-oxo-octanoyl-ACPNADP+ oxidoreductase (3OAR6M8), EC 1.1.1.100
   6-methyl-3-oxo-octanoyl-ACP + H+ + NADPH ⇌ 6-methyl-3-hydroxy-octanoyl-ACP + NADP+  (cytosol)
   Genes: ERR2221332.contigs.RAST.CDS.1755 or ERR2221332.contigs.RAST.CDS.890
   MetaNetX MNXR27638

33. 6-methyl-3-hydroxy-octanoyl-ACP hydro-lyase (3HAD6M8), EC 4.2.1.59
   6-methyl-3-hydroxy-octanoyl-ACP → 6-methyl-trans-oct-2-enoyl-ACP + H2O  (cytosol)
   MetaNetX MNXR27639

34. 6-methyl-trans-oct-2-enoyl-ACPNAD+ oxidoreductase (A-specific) (EAR6M8x), EC 1.3.1.9
   6-methyl-trans-oct-2-enoyl-ACP + H+ + NADH → 6-methyl-octanoyl-ACP + NAD+  (cytosol)
   Genes: ERR2221332.contigs.RAST.CDS.2132
   MetaNetX MNXR27708

35. 6-methyl-octanoyl-ACPmalonyl-[acyl-carrier-protein] C-acyltransferase (decarboxylating) (3OAS6M8), EC 2.3.1.41
   6-methyl-octanoyl-ACP + H+ + Malonyl-[acyl-carrier protein] → 8-methyl-3-oxo-decanoyl-ACP + acyl carrier protein + CO2  (cytosol)
   Genes: ERR2221332.contigs.RAST.CDS.1752 and ERR2221332.contigs.RAST.CDS.1756
   MetaNetX MNXR47556

36. 8-methyl-3-oxo-decanoyl-ACPNADP+ oxidoreductase (3OAR8M10), EC 1.1.1.100
   8-methyl-3-oxo-decanoyl-ACP + H+ + NADPH ⇌ 8-methyl-3-hydroxy-decanoyl-ACP + NADP+  (cytosol)
   Genes: ERR2221332.contigs.RAST.CDS.1755 or ERR2221332.contigs.RAST.CDS.890
   MetaNetX MNXR27642

37. 8-methyl-3-hydroxy-decanoyl-ACP hydro-lyase (3HAD8M10), EC 4.2.1.59
   8-methyl-3-hydroxy-decanoyl-ACP → 8-methyl-trans-dec-2-enoyl-ACP + H2O  (cytosol)
   MetaNetX MNXR27643

38. 8-methyl-trans-dec-2-enoyl-ACPNAD+ oxidoreductase (A-specific) (EAR8M10x), EC 1.3.1.9
   8-methyl-trans-dec-2-enoyl-ACP + H+ + NADH → 8-methyl-decanoyl-ACP + NAD+  (cytosol)
   Genes: ERR2221332.contigs.RAST.CDS.2132
   MetaNetX MNXR27709

39. 8-methyl-decanoyl-ACPmalonyl-[acyl-carrier-protein] C-acyltransferase (decarboxylating) (3OAS8M10), EC 2.3.1.41
   8-methyl-decanoyl-ACP + H+ + Malonyl-[acyl-carrier protein] → 10-methyl-3-oxo-dodecanoyl-ACP + acyl carrier protein + CO2  (cytosol)
   Genes: ERR2221332.contigs.RAST.CDS.1752 and ERR2221332.contigs.RAST.CDS.1756
   MetaNetX MNXR47557

40. 10-methyl-3-oxo-dodecanoyl-ACPNADP+ oxidoreductase (3OAR10M12), EC 1.1.1.100
   10-methyl-3-oxo-dodecanoyl-ACP + H+ + NADPH ⇌ 10-methyl-3-hydroxy-dodecanoyl-ACP + NADP+  (cytosol)
   Genes: ERR2221332.contigs.RAST.CDS.890 or ERR2221332.contigs.RAST.CDS.1755
   MetaNetX MNXR27646

41. 10-methyl-3-hydroxy-dodecanoyl-ACP hydro-lyase (3HAD10M12), EC 4.2.1.59
   10-methyl-3-hydroxy-dodecanoyl-ACP → 10-methyl-trans-dodec-2-enoyl-ACP + H2O  (cytosol)
   MetaNetX MNXR27647

42. 10-methyl-trans-dodec-2-enoyl-ACPNAD+ oxidoreductase (A-specific) (EAR10M12x), EC 1.3.1.9
   10-methyl-trans-dodec-2-enoyl-ACP + H+ + NADH → 10-methyl-dodecanoyl-ACP + NAD+  (cytosol)
   Genes: ERR2221332.contigs.RAST.CDS.2132
   MetaNetX MNXR27710

43. 10-methyl-dodecanoyl-ACPmalonyl-[acyl-carrier-protein] C-acyltransferase (decarboxylating) (3OAS10M12), EC 2.3.1.41
   10-methyl-dodecanoyl-ACP + H+ + Malonyl-[acyl-carrier protein] → 12-methyl-3-oxo-tetra-decanoyl-ACP + acyl carrier protein + CO2  (cytosol)
   Genes: ERR2221332.contigs.RAST.CDS.1752 and ERR2221332.contigs.RAST.CDS.1756
   MetaNetX MNXR47558

44. 12-methyl-3-oxo-tetra-decanoyl-ACPNADP+ oxidoreductase (3OAR12M14), EC 1.1.1.100
   12-methyl-3-oxo-tetra-decanoyl-ACP + H+ + NADPH ⇌ 12-methyl-3-hydroxy-tetra-decanoyl-ACP + NADP+  (cytosol)
   Genes: ERR2221332.contigs.RAST.CDS.1755 or ERR2221332.contigs.RAST.CDS.890
   MetaNetX MNXR27650

45. 12-methyl-3-hydroxy-tetra-decanoyl-ACP hydro-lyase (3HAD12M14), EC 4.2.1.59
   12-methyl-3-hydroxy-tetra-decanoyl-ACP → 12-methyl-trans-tetra-dec-2-enoyl-ACP + H2O  (cytosol)
   MetaNetX MNXR27651

46. 12-methyl-trans-tetra-dec-2-enoyl-ACPNAD+ oxidoreductase (A-specific) (EAR12M14x), EC 1.3.1.9
   12-methyl-trans-tetra-dec-2-enoyl-ACP + H+ + NADH → 12-methyl-tetra-decanoyl-ACP + NAD+  (cytosol)
   Genes: ERR2221332.contigs.RAST.CDS.2132
   MetaNetX MNXR27711

47. 12-methyl-tetra-decanoyl-ACPmalonyl-[acyl-carrier-protein] C-acyltransferase (decarboxylating) (3OAS12M14), EC 2.3.1.41
   12-methyl-tetra-decanoyl-ACP + H+ + Malonyl-[acyl-carrier protein] → 14-methyl-3-oxo-hexa-decanoyl-ACP + acyl carrier protein + CO2  (cytosol)
   Genes: ERR2221332.contigs.RAST.CDS.1756 and ERR2221332.contigs.RAST.CDS.1752
   MetaNetX MNXR47559

48. 14-methyl-3-oxo-hexa-decanoyl-ACPNADP+ oxidoreductase (3OAR14M16), EC 1.1.1.100
   14-methyl-3-oxo-hexa-decanoyl-ACP + H+ + NADPH ⇌ 14-methyl-3-hydroxy-hexa-decanoyl-ACP + NADP+  (cytosol)
   Genes: ERR2221332.contigs.RAST.CDS.890 or ERR2221332.contigs.RAST.CDS.1755
   MetaNetX MNXR27654

49. 14-methyl-3-hydroxy-hexa-decanoyl-ACP hydro-lyase (3HAD14M16), EC 4.2.1.59
   14-methyl-3-hydroxy-hexa-decanoyl-ACP → 14-methyl-trans-hexa-dec-2-enoyl-ACP + H2O  (cytosol)
   MetaNetX MNXR27655

50. 14-methyl-trans-hexa-dec-2-enoyl-ACPNAD+ oxidoreductase (A-specific) (EAR14M16x), EC 1.3.1.9
   14-methyl-trans-hexa-dec-2-enoyl-ACP + H+ + NADH → 14-methyl-hexa-decanoyl-ACP + NAD+  (cytosol)
   Genes: ERR2221332.contigs.RAST.CDS.2132
   MetaNetX MNXR27712

51. enoyl-[acyl-carrier-protein] reductase (NADH) (n-C10:0) (EAR100x), EC 1.3.1.9
   H+ + NADH + trans-Dec-2-enoyl-[acyl-carrier protein] → Decanoyl-ACP (n-C10:0ACP) + NAD+  (cytosol)
   Genes: ERR2221332.contigs.RAST.CDS.2132
   MetaNetX MNXR68768

52. 3-oxoacyl-[acyl-carrier-protein] synthase (n-C12:0) (3OAS120), EC 2.3.1.41
   Decanoyl-ACP (n-C10:0ACP) + H+ + Malonyl-[acyl-carrier protein] → 3-Oxododecanoyl-[acyl-carrier protein] + acyl carrier protein + CO2  (cytosol)
   Genes: ERR2221332.contigs.RAST.CDS.1756 and ERR2221332.contigs.RAST.CDS.1752
   MetaNetX MNXR81381

53. 3-oxoacyl-[acyl-carrier-protein] reductase (n-C12:0) (3OAR120), EC 1.1.1.100
   3-Oxododecanoyl-[acyl-carrier protein] + H+ + NADPH ⇌ (R)-3-Hydroxydodecanoyl-[acyl-carrier protein] + NADP+  (cytosol)
   Genes: ERR2221332.contigs.RAST.CDS.890 or ERR2221332.contigs.RAST.CDS.1755
   MetaNetX MNXR68184

54. 10-methyl-trans-undec-2-enoyl-ACPNAD+ oxidoreductase (A-specific) (EAR10M11x), EC 1.3.1.9
   10-methyl-trans-undec-2-enoyl-ACP + H+ + NADH → 10-methyl-undecanoyl-ACP + NAD+  (cytosol)
   Genes: ERR2221332.contigs.RAST.CDS.2132
   MetaNetX MNXR27722

55. 10-methyl-undecanoyl-ACPmalonyl-[acyl-carrier-protein] C-acyltransferase (decarboxylating) (3OAS10M11), EC 2.3.1.41
   10-methyl-undecanoyl-ACP + H+ + Malonyl-[acyl-carrier protein] → 12-methyl-3-oxo-tridecanoyl-ACP + acyl carrier protein + CO2  (cytosol)
   Genes: ERR2221332.contigs.RAST.CDS.1752 and ERR2221332.contigs.RAST.CDS.1756
   MetaNetX MNXR47572

56. 12-methyl-3-oxo-tridecanoyl-ACPNADP+ oxidoreductase (3OAR12M13), EC 1.1.1.100
   12-methyl-3-oxo-tridecanoyl-ACP + H+ + NADPH ⇌ 12-methyl-3-hydroxy-tridecanoyl-ACP + NADP+  (cytosol)
   Genes: ERR2221332.contigs.RAST.CDS.1755 or ERR2221332.contigs.RAST.CDS.890
   MetaNetX MNXR27700

57. enoyl-[acyl-carrier-protein] reductase (NADH) (n-C12:0) (EAR120x), EC 1.3.1.9
   H+ + NADH + trans-Dodec-2-enoyl-[acyl-carrier protein] → Dodecanoyl-ACP (n-C12:0ACP) + NAD+  (cytosol)
   Genes: ERR2221332.contigs.RAST.CDS.2132
   MetaNetX MNXR68770

58. 3-oxoacyl-[acyl-carrier-protein] synthase (n-C14:0) (3OAS140), EC 2.3.1.41
   Dodecanoyl-ACP (n-C12:0ACP) + H+ + Malonyl-[acyl-carrier protein] → 3-Oxotetradecanoyl-[acyl-carrier protein] + acyl carrier protein + CO2  (cytosol)
   Genes: ERR2221332.contigs.RAST.CDS.1752 and ERR2221332.contigs.RAST.CDS.1756
   MetaNetX MNXR81382

59. 3-oxoacyl-[acyl-carrier-protein] reductase (n-C14:0) (3OAR140), EC 1.1.1.100
   3-Oxotetradecanoyl-[acyl-carrier protein] + H+ + NADPH ⇌ (R)-3-Hydroxytetradecanoyl-[acyl-carrier protein] + NADP+  (cytosol)
   Genes: ERR2221332.contigs.RAST.CDS.1755 or ERR2221332.contigs.RAST.CDS.890
   MetaNetX MNXR68185

60. 12-methyl-trans-tridec-2-enoyl-ACPNAD+ oxidoreductase (A-specific) (EAR12M13x), EC 1.3.1.9
   12-methyl-trans-tridec-2-enoyl-ACP + H+ + NADH → 12-methyl-tridecanoyl-ACP + NAD+  (cytosol)
   Genes: ERR2221332.contigs.RAST.CDS.2132
   MetaNetX MNXR27723

61. 12-methyl-tridecanoyl-ACPmalonyl-[acyl-carrier-protein] C-acyltransferase (decarboxylating) (3OAS12M13), EC 2.3.1.41
   12-methyl-tridecanoyl-ACP + H+ + Malonyl-[acyl-carrier protein] → 14-methyl-3-oxo-pentadecanoyl-ACP + acyl carrier protein + CO2  (cytosol)
   Genes: ERR2221332.contigs.RAST.CDS.1752 and ERR2221332.contigs.RAST.CDS.1756
   MetaNetX MNXR47573

62. 14-methyl-3-oxo-pentadecanoyl-ACPNADP+ oxidoreductase (3OAR14M15), EC 1.1.1.100
   14-methyl-3-oxo-pentadecanoyl-ACP + H+ + NADPH ⇌ 14-methyl-3-hydroxy-pentadecanoyl-ACP + NADP+  (cytosol)
   Genes: ERR2221332.contigs.RAST.CDS.890 or ERR2221332.contigs.RAST.CDS.1755
   MetaNetX MNXR27704

63. enoyl-[acyl-carrier-protein] reductase (NADH) (n-C14:0) (EAR140x), EC 1.3.1.9
   H+ + NADH + trans-Tetradec-2-enoyl-[acyl-carrier protein] → Myristoyl-ACP (n-C14:0ACP) + NAD+  (cytosol)
   Genes: ERR2221332.contigs.RAST.CDS.2132
   MetaNetX MNXR68773

64. 3-oxoacyl-[acyl-carrier-protein] synthase (n-C16:0) (3OAS160), EC 2.3.1.41
   H+ + Malonyl-[acyl-carrier protein] + Myristoyl-ACP (n-C14:0ACP) → 3-Oxohexadecanoyl-[acyl-carrier protein] + acyl carrier protein + CO2  (cytosol)
   Genes: ERR2221332.contigs.RAST.CDS.1756 and ERR2221332.contigs.RAST.CDS.1752
   MetaNetX MNXR81383

65. 3-oxoacyl-[acyl-carrier-protein] reductase (n-C16:0) (3OAR160), EC 1.1.1.100
   3-Oxohexadecanoyl-[acyl-carrier protein] + H+ + NADPH ⇌ R-3-hydroxypalmitoyl-[acyl-carrier protein] + NADP+  (cytosol)
   Genes: ERR2221332.contigs.RAST.CDS.890 or ERR2221332.contigs.RAST.CDS.1755
   MetaNetX MNXR68186

66. 14-methyl-trans-pentadec-2-enoyl-ACPNAD+ oxidoreductase (A-specific) (EAR14M15x), EC 1.3.1.9
   14-methyl-trans-pentadec-2-enoyl-ACP + H+ + NADH → 14-methyl-pentadecanoyl-ACP + NAD+  (cytosol)
   Genes: ERR2221332.contigs.RAST.CDS.2132
   MetaNetX MNXR27724

67. enoyl-[acyl-carrier-protein] reductase (NADH) (n-C16:0) (EAR160x), EC 1.3.1.9
   H+ + NADH + trans-Hexadec-2-enoyl-[acyl-carrier protein] → NAD+ + Palmitoyl-ACP (n-C16:0ACP)  (cytosol)
   Genes: ERR2221332.contigs.RAST.CDS.2132
   MetaNetX MNXR74372

68. 3-oxoacyl-[acyl-carrier-protein] synthase (n-C18:0) (3OAS180), EC 2.3.1.41
   H+ + Malonyl-[acyl-carrier protein] + Palmitoyl-ACP (n-C16:0ACP) → 3-Oxooctadecanoyl-[acyl-carrier protein] + acyl carrier protein + CO2  (cytosol)
   Genes: ERR2221332.contigs.RAST.CDS.1756 and ERR2221332.contigs.RAST.CDS.1752
   MetaNetX MNXR79893

69. 3-oxoacyl-[acyl-carrier-protein] reductase (n-C18:0) (3OAR180), EC 1.1.1.100
   3-Oxooctadecanoyl-[acyl-carrier protein] + H+ + NADPH ⇌ (R)-3-Hydroxyoctadecanoyl-[acyl-carrier protein] + NADP+  (cytosol)
   Genes: ERR2221332.contigs.RAST.CDS.890 or ERR2221332.contigs.RAST.CDS.1755
   MetaNetX MNXR27735

70. enoyl-[acyl-carrier-protein] reductase (NADH) (n-C18:0) (EAR180x), EC 1.3.1.9
   H+ + NADH + trans-octadec-2-enoyl-[acyl-carrier protein] → NAD+ + Octadecanoyl-ACP (n-C18:0ACP)  (cytosol)
   Genes: ERR2221332.contigs.RAST.CDS.2132
   MetaNetX MNXR27738

71. enoyl-[acyl-carrier-protein] reductase (NADH) (n-C4:0) (EAR40x), EC 1.3.1.9
   But-2-enoyl-[acyl-carrier protein] + H+ + NADH → Butyryl-ACP (n-C4:0ACP) + NAD+  (cytosol)
   Genes: ERR2221332.contigs.RAST.CDS.2132

72. 3-oxoacyl-[acyl-carrier-protein] synthase (n-C6:0) (3OAS60), EC 2.3.1.41
   Butyryl-ACP (n-C4:0ACP) + H+ + Malonyl-[acyl-carrier protein] → 3-Oxohexanoyl-[acyl-carrier protein] + acyl carrier protein + CO2  (cytosol)
   Genes: ERR2221332.contigs.RAST.CDS.1756 and ERR2221332.contigs.RAST.CDS.1752
   MetaNetX MNXR81385

73. 3-oxoacyl-[acyl-carrier-protein] reductase (n-C6:0) (3OAR60), EC 1.1.1.100
   3-Oxohexanoyl-[acyl-carrier protein] + H+ + NADPH ⇌ (R)-3-Hydroxyhexanoyl-[acyl-carrier protein] + NADP+  (cytosol)
   Genes: ERR2221332.contigs.RAST.CDS.890 or ERR2221332.contigs.RAST.CDS.1755
   MetaNetX MNXR68190

74. 4-methyl-trans-pent-2-enoyl-ACPNAD+ oxidoreductase (A-specific) (EAR4M5x), EC 1.3.1.9
   4-methyl-trans-pent-2-enoyl-ACP + H+ + NADH → 4-methyl-pentanoyl-ACP + NAD+  (cytosol)
   Genes: ERR2221332.contigs.RAST.CDS.2132
   MetaNetX MNXR27719

75. 4-methyl-pentanoyl-ACPmalonyl-[acyl-carrier-protein] C-acyltransferase (decarboxylating) (3OAS4M5), EC 2.3.1.41
   4-methyl-pentanoyl-ACP + H+ + Malonyl-[acyl-carrier protein] → 6-methyl-3-oxo-heptanoyl-ACP + acyl carrier protein + CO2  (cytosol)
   Genes: ERR2221332.contigs.RAST.CDS.1756 and ERR2221332.contigs.RAST.CDS.1752
   MetaNetX MNXR47569

76. 6-methyl-3-oxo-heptanoyl-ACPNADP+ oxidoreductase (3OAR6M7), EC 1.1.1.100
   6-methyl-3-oxo-heptanoyl-ACP + H+ + NADPH ⇌ 6-methyl-3-hydroxy-heptanoyl-ACP + NADP+  (cytosol)
   Genes: ERR2221332.contigs.RAST.CDS.1755 or ERR2221332.contigs.RAST.CDS.890
   MetaNetX MNXR27688

77. enoyl-[acyl-carrier-protein] reductase (NADH) (n-C6:0) (EAR60x), EC 1.3.1.9
   H+ + NADH + trans-Hex-2-enoyl-[acyl-carrier protein] → Hexanoyl-ACP (n-C6:0ACP) + NAD+  (cytosol)
   Genes: ERR2221332.contigs.RAST.CDS.2132
   MetaNetX MNXR68780

78. 3-oxoacyl-[acyl-carrier-protein] synthase (n-C8:0) (3OAS80), EC 2.3.1.41
   H+ + Hexanoyl-ACP (n-C6:0ACP) + Malonyl-[acyl-carrier protein] → 3-Oxooctanoyl-[acyl-carrier protein] + acyl carrier protein + CO2  (cytosol)
   Genes: ERR2221332.contigs.RAST.CDS.1752 and ERR2221332.contigs.RAST.CDS.1756
   MetaNetX MNXR81386

79. 3-oxoacyl-[acyl-carrier-protein] reductase (n-C8:0) (3OAR80), EC 1.1.1.100
   3-Oxooctanoyl-[acyl-carrier protein] + H+ + NADPH ⇌ (R)-3-Hydroxyoctanoyl-[acyl-carrier protein] + NADP+  (cytosol)
   Genes: ERR2221332.contigs.RAST.CDS.1755 or ERR2221332.contigs.RAST.CDS.890
   MetaNetX MNXR68191

80. 6-methyl-trans-hept-2-enoyl-ACPNAD+ oxidoreductase (A-specific) (EAR6M7x), EC 1.3.1.9
   6-methyl-trans-hept-2-enoyl-ACP + H+ + NADH → 6-methyl-heptanoyl-ACP + NAD+  (cytosol)
   Genes: ERR2221332.contigs.RAST.CDS.2132
   MetaNetX MNXR27720

81. 6-methyl-heptanoyl-ACPmalonyl-[acyl-carrier-protein] C-acyltransferase (decarboxylating) (3OAS6M7), EC 2.3.1.41
   6-methyl-heptanoyl-ACP + H+ + Malonyl-[acyl-carrier protein] → 8-methyl-3-oxo-nonanoyl-ACP + acyl carrier protein + CO2  (cytosol)
   Genes: ERR2221332.contigs.RAST.CDS.1756 and ERR2221332.contigs.RAST.CDS.1752
   MetaNetX MNXR47570

82. 8-methyl-3-oxo-nonanoyl-ACPNADP+ oxidoreductase (3OAR8M9), EC 1.1.1.100
   8-methyl-3-oxo-nonanoyl-ACP + H+ + NADPH ⇌ 8-methyl-3-hydroxy-nonanoyl-ACP + NADP+  (cytosol)
   Genes: ERR2221332.contigs.RAST.CDS.1755 or ERR2221332.contigs.RAST.CDS.890
   MetaNetX MNXR27692

83. enoyl-[acyl-carrier-protein] reductase (NADH) (n-C8:0) (EAR80x), EC 1.3.1.9
   H+ + NADH + trans-Oct-2-enoyl-[acyl-carrier protein] → NAD+ + Octanoyl-ACP (n-C8:0ACP)  (cytosol)
   Genes: ERR2221332.contigs.RAST.CDS.2132
   MetaNetX MNXR68782

84. 3-oxoacyl-[acyl-carrier-protein] synthase (n-C10:0) (3OAS100), EC 2.3.1.41
   H+ + Malonyl-[acyl-carrier protein] + Octanoyl-ACP (n-C8:0ACP) → 3-Oxodecanoyl-[acyl-carrier protein] + acyl carrier protein + CO2  (cytosol)
   Genes: ERR2221332.contigs.RAST.CDS.1756 and ERR2221332.contigs.RAST.CDS.1752
   MetaNetX MNXR81380

85. 3-oxoacyl-[acyl-carrier-protein] reductase (n-C10:0) (3OAR100), EC 1.1.1.100
   3-Oxodecanoyl-[acyl-carrier protein] + H+ + NADPH ⇌ (R)-3-Hydroxydecanoyl-[acyl-carrier protein] + NADP+  (cytosol)
   Genes: ERR2221332.contigs.RAST.CDS.1755 or ERR2221332.contigs.RAST.CDS.890
   MetaNetX MNXR68183

86. 8-methyl-trans-non-2-enoyl-ACPNAD+ oxidoreductase (A-specific) (EAR8M9x), EC 1.3.1.9
   8-methyl-trans-non-2-enoyl-ACP + H+ + NADH → 8-methyl-nonanoyl-ACP + NAD+  (cytosol)
   Genes: ERR2221332.contigs.RAST.CDS.2132
   MetaNetX MNXR27721

87. 8-methyl-nonanoyl-ACPmalonyl-[acyl-carrier-protein] C-acyltransferase (decarboxylating) (3OAS8M9), EC 2.3.1.41
   8-methyl-nonanoyl-ACP + H+ + Malonyl-[acyl-carrier protein] → 10-methyl-3-oxo-undecanoyl-ACP + acyl carrier protein + CO2  (cytosol)
   Genes: ERR2221332.contigs.RAST.CDS.1756 and ERR2221332.contigs.RAST.CDS.1752
   MetaNetX MNXR47571

88. 10-methyl-3-oxo-undecanoyl-ACPNADP+ oxidoreductase (3OAR10M11), EC 1.1.1.100
   10-methyl-3-oxo-undecanoyl-ACP + H+ + NADPH ⇌ 10-methyl-3-hydroxy-undecanoyl-ACP + NADP+  (cytosol)
   Genes: ERR2221332.contigs.RAST.CDS.890 or ERR2221332.contigs.RAST.CDS.1755
   MetaNetX MNXR27696

89. Fatty-Acid- Coenzyme A Ligase (Tetradecanoate) (FACOAL140i), EC 6.2.1.3
   ATP + CoA + tetradecanoate (n-C14:0) → AMP + Diphosphate + Tetradecanoyl-CoA (n-C14:0CoA)  (cytosol)
   Genes: ERR2221332.contigs.RAST.CDS.2239 or ERR2221332.contigs.RAST.CDS.2240

90. C160 Fatty Acid Activation (FACOAL160i), EC 6.2.1.3
   ATP + CoA + Hexadecanoate (n-C16:0) → AMP + Palmitoyl-CoA (n-C16:0CoA) + Diphosphate  (cytosol)
   Genes: ERR2221332.contigs.RAST.CDS.2240 or ERR2221332.contigs.RAST.CDS.2239

91. Fatty-Acid- Coenzyme A Ligase (Hexadecenoate) (FACOAL161)
   ATP + CoA + Hexadecenoate (n-C16:1) ⇌ AMP + Hexadecenoyl-CoA (n-C16:1CoA) + Diphosphate  (cytosol)
   Genes: ERR2221332.contigs.RAST.CDS.2240 or ERR2221332.contigs.RAST.CDS.2239
   MetaNetX MNXR99156

92. C180 Fatty Acid Activation (FACOAL180i), EC 6.2.1.3
   ATP + CoA + octadecanoate (n-C18:0) → AMP + Diphosphate + Stearoyl-CoA (n-C18:0CoA)  (cytosol)
   Genes: ERR2221332.contigs.RAST.CDS.2240 or ERR2221332.contigs.RAST.CDS.2239

93. C181 Fatty Acid Activation (FACOAL181i), EC 6.2.1.3
   ATP + CoA + octadecenoate (n-C18:1) → AMP + Octadecenoyl-CoA (n-C18:1CoA) + Diphosphate  (cytosol)
   Genes: ERR2221332.contigs.RAST.CDS.2240 or ERR2221332.contigs.RAST.CDS.2239

94. fatty-acid--CoA ligase (ANTEISO15) (FACOALAI15), EC 6.2.1.3
   ATP + CoA + Fatty acid (Anteiso-C15:0) ⇌ fa4coa,Anteiso-C15:0 CoA Anteisopentadecanoyl-CoA + AMP + Diphosphate  (cytosol)
   Genes: ERR2221332.contigs.RAST.CDS.2240 or ERR2221332.contigs.RAST.CDS.2239
   MetaNetX MNXR27602

95. fatty-acid--CoA ligase (ANTEISO17) (FACOALAI17), EC 6.2.1.3
   ATP + CoA + Fatty acid (Anteiso-C17:0) ⇌ fa12coa,Anteiso-C17:0 CoA Anteisoheptadecanoyl-CoA + AMP + Diphosphate  (cytosol)
   Genes: ERR2221332.contigs.RAST.CDS.2240 or ERR2221332.contigs.RAST.CDS.2239
   MetaNetX MNXR27605

96. fatty-acid--CoA ligase (ISO14) (FACOALI14), EC 6.2.1.3
   ATP + CoA + Fatty acid (Iso-C14:0) ⇌ AMP + fa1coa,Iso-C14:0 CoA Isotetradecanoyl-CoA + Diphosphate  (cytosol)
   Genes: ERR2221332.contigs.RAST.CDS.2240 or ERR2221332.contigs.RAST.CDS.2239
   MetaNetX MNXR27601

97. fatty-acid--CoA ligase (ISO15) (FACOALI15), EC 6.2.1.3
   ATP + CoA + Fatty acid (Iso-C15:0) ⇌ AMP + fa3coa,Iso-C15:0 CoA Isopentadecanoyl-CoA + Diphosphate  (cytosol)
   Genes: ERR2221332.contigs.RAST.CDS.2239 or ERR2221332.contigs.RAST.CDS.2240
   MetaNetX MNXR27603

98. fatty-acid--CoA ligase (ISO16) (FACOALI16), EC 6.2.1.3
   ATP + CoA + Fatty acid (iso-C16:0) ⇌ AMP + fa6coa,Iso-C16:0 CoA Isohexadecanoyl-CoA + Diphosphate  (cytosol)
   Genes: ERR2221332.contigs.RAST.CDS.2240 or ERR2221332.contigs.RAST.CDS.2239
   MetaNetX MNXR27604

99. fatty-acid--CoA ligase (ISO17) (FACOALI17), EC 6.2.1.3
   ATP + CoA + Fatty acid (Iso-C17:0) ⇌ AMP + fa11coa, Iso-C17:0 CoA Isoheptadecanoyl-CoA + Diphosphate  (cytosol)
   Genes: ERR2221332.contigs.RAST.CDS.2239 or ERR2221332.contigs.RAST.CDS.2240
   MetaNetX MNXR27606

100. beta-ketoacyl-ACP synthase (KAS14), EC 2.3.1.41
   Acetyl-ACP + H+ + Malonyl-[acyl-carrier protein] → acyl carrier protein + Acetoacetyl-ACP + CO2  (cytosol)
   Genes: ERR2221332.contigs.RAST.CDS.1756 and ERR2221332.contigs.RAST.CDS.1752
   MetaNetX MNXR83172

101. 3-oxoacyl-[acyl-carrier-protein] reductase (n-C4:0) (3OAR40), EC 1.1.1.100
   Acetoacetyl-ACP + H+ + NADPH ⇌ (3R)-3-Hydroxyacyl-[acyl-carrier protein] + NADP+  (cytosol)
   Genes: ERR2221332.contigs.RAST.CDS.1755 or ERR2221332.contigs.RAST.CDS.890
   MetaNetX MNXR74285

Genes: ERR2221332.contigs.RAST.CDS.1755, ERR2221332.contigs.RAST.CDS.890, ERR2221332.contigs.RAST.CDS.1756, ERR2221332.contigs.RAST.CDS.1752, ERR2221332.contigs.RAST.CDS.2132, ERR2221332.contigs.RAST.CDS.2239, ERR2221332.contigs.RAST.CDS.2240